A KEGG organism pathway
Organism: Halomonas campaniensis (Prokaryotes > Bacteria > other Gammaproteobacteria > Halomonas)
Genes are placed on KEGG's reference pathway by orthology. The organism may not use every step.

Reactions
D-Glucose 1-phosphate => dTDP-glucose. dTTP + D-Glucose 1-phosphate <=> Diphosphate + dTDP-glucose (R02328, EC 2.7.7.24). Catalysed by glucose-1-phosphate thymidylyltransferase: FF32_03205, FF32_18480.
dTDP-glucose => dTDP-4-oxo-6-deoxy-D-glucose. dTDP-glucose <=> dTDP-4-oxo-6-deoxy-D-glucose + H2O (R06513, EC 4.2.1.46). Catalysed by dTDP-glucose 4,6-dehydratase: FF32_18495.

Compounds on the reference map, across all species
D-Glucose 1-phosphate; dTDP-glucose; dTDP-4-amino-4,6-dideoxy-D-glucose; Acarbose; dTDP-4-oxo-6-deoxy-D-glucose; Validamycin A; 2-epi-5-epi-Valiolone; 2-epi-5-epi-Valiolone 7-phosphate; 5-epi-Valiolone 7-phosphate; 5-epi-Valiolone; 2-Keto-5-epi-valiolone; Valienone; Valienone 7-phosphate; Salbostatin; Cetoniacytone A; Validoxylamine A; alpha-D-Sedoheptulopyranose 7-phosphate; Acarbose 7IV-phosphate; 5-epi-Valiolol 7-phosphate; 1-epi-Valienol 7-phosphate; 1,7-Diphospho-1-epi-valienol; NDP-1-epi-valienol 7-phosphate; dTDP-acarviose-7-phosphate; 1-epi-Valienol 1-phosphate; NDP-1-epi-valienol; Salbostatin 6'-phosphate; Validamine 7-phosphate; Validone 7-phosphate; Validoxylamine A 7'-phosphate; 2-Amino-5-epi-valiolone; 2-Aminovalienone; Cetoniacytone B; Validamycin B; Valienol 1-phosphate; GDP-valienol; Valienol 7-phosphate

The pathway described above: Acarbose and validamycin biosynthesis - Halomonas campaniensis
KEGG pathway hcs00525
Class: Metabolism > Biosynthesis of other secondary metabolites

Related pathways
Pentose phosphate pathway; Amino sugar and nucleotide sugar metabolism
